A KEGG organism pathway
Organism: Cupriavidus pinatubonensis JMP134 (Prokaryotes > Bacteria > Betaproteobacteria > Cupriavidus)
Projected from a reference pathway through KEGG orthologs, so not all of it need apply to this organism.

Reaction sequence 1 (genes listed for only part of it):
Step 1: D-Glucose 1-phosphate => ADP-glucose. Reaction R00948. No gene is listed for this step.
Step 2: ADP-glucose => Amylose. Reaction R02421. No gene is listed for this step.
Step 3: Amylose <=> Starch (R02110, EC 2.4.1.18). Catalysed by 1,4-alpha-glucan branching enzyme: Reut_B4229.
Step 4: Starch => Maltodextrin. Starch + n H2O <=> (n+1) Maltodextrin (R11261, EC 3.2.1.68). Catalysed by isoamylase: Reut_B4230.
Step 5: Maltodextrin <=> 1-alpha-D-[(1->4)-alpha-D-Glucosyl](n-1)-alpha-D-glucopyranoside (R01824, EC 5.4.99.15). Catalysed by (1->4)-alpha-D-glucan 1-alpha-D-glucosylmutase: Reut_B4234.
Step 6: 1-alpha-D-[(1->4)-alpha-D-Glucosyl](n-1)-alpha-D-glucopyranoside => alpha,alpha-Trehalose. 1-alpha-D-[(1->4)-alpha-D-Glucosyl](n-1)-alpha-D-glucopyranoside + H2O <=> alpha,alpha-Trehalose + Maltodextrin (R11256, EC 3.2.1.141). Catalysed by maltooligosyltrehalose trehalohydrolase: Reut_B4233.

Reaction sequence 2:
Step 1: Starch => D-Glucose 1-phosphate. Starch + Orthophosphate <=> Amylose + D-Glucose 1-phosphate (R02111, EC 2.4.1.1). Catalysed by glycogen phosphorylase: Reut_B4232; 4-alpha-glucanotransferase: Reut_B4231.
Step 2: D-Glucose 1-phosphate <=> D-Glucose 6-phosphate (R08639, EC 5.4.2.2). Catalysed by phosphomannomutase / phosphoglucomutase: Reut_A0745.

Further reactions:
D-Glucose 1-phosphate => UDP-glucose. UTP + D-Glucose 1-phosphate <=> Diphosphate + UDP-glucose (R00289, EC 2.7.7.9). Catalysed by UTP--glucose-1-phosphate uridylyltransferase: Reut_A0862.
D-Glucose => D-Glucose 6-phosphate. ATP + D-Glucose <=> ADP + D-Glucose 6-phosphate (R00299, EC 2.7.1.2). Catalysed by glucokinase: Reut_B5327.
D-Glucose 6-phosphate <=> D-Fructose 6-phosphate (R00771, EC 5.3.1.9). Catalysed by glucose-6-phosphate isomerase: Reut_A1386, Reut_A1649.
UDP-glucose + D-Glucose 6-phosphate => alpha,alpha'-Trehalose 6-phosphate. UDP-glucose + alpha-D-Glucose 6-phosphate <=> UDP + alpha,alpha'-Trehalose 6-phosphate (R02737, EC 2.4.1.15). Catalysed by trehalose 6-phosphate synthase: Reut_A0416.
alpha,alpha'-Trehalose 6-phosphate => alpha,alpha-Trehalose. alpha,alpha'-Trehalose 6-phosphate + H2O <=> alpha,alpha-Trehalose + Orthophosphate (R02778, EC 3.1.3.12). Catalysed by trehalose 6-phosphate phosphatase: Reut_A0414.
alpha-Maltose 1-phosphate => Amylose. alpha-Maltose 1-phosphate + Amylose(n) <=> Orthophosphate + Amylose(n+2) (R09994, EC 2.4.99.16). Catalysed by starch synthase (maltosyl-transferring): Reut_B4227.
Starch <=> Dextrin + Maltose (R02112, EC 3.2.1.1). Catalysed by maltose alpha-D-glucosyltransferase / alpha-amylase: Reut_B4228.
Maltose <=> alpha,alpha-Trehalose (R01557, EC 5.4.99.16). Catalysed by maltose alpha-D-glucosyltransferase / alpha-amylase: Reut_B4228.
Maltose => D-Glucose + Amylose. Amylose + n D-Glucose <=> n Maltose (R05196, EC 2.4.1.25). Catalysed by 4-alpha-glucanotransferase: Reut_B4231.
Maltodextrin => Maltose. Maltodextrin + H2O <=> Maltose (R11262, EC 3.2.1.1). Catalysed by maltose alpha-D-glucosyltransferase / alpha-amylase: Reut_B4228.
D-Fructose => D-Fructose 6-phosphate. ATP + D-Fructose <=> ADP + D-Fructose 6-phosphate (R00760, EC 2.7.1.4). Catalysed by fructokinase: Reut_A1648.
UDP-glucose => Cellulose. UDP-glucose + Cellulose <=> UDP + Cellulose (R02889, EC 2.4.1.12). Catalysed by cellulose synthase (UDP-forming): Reut_B3521.

Compounds on the reference map, across all species:
UDP-glucose; D-Glucose; D-Fructose 6-phosphate; Sucrose; D-Glucose 6-phosphate; D-Fructose; D-Glucose 1-phosphate; Cellobiose; Maltose; Isomaltose; Starch; Dextran; GDP-glucose; ADP-glucose; CDP-glucose; beta-D-Glucose 1-phosphate; alpha,alpha'-Trehalose 6-phosphate; Amylose; Dextrin; Cellulose; beta-D-Glucoside; 1,3-beta-D-Glucan; Cyclomaltodextrin; alpha,alpha-Trehalose; alpha-D-Glucose 1,6-bisphosphate; Levanbiose; Cellodextrin; Maltodextrin; Sucrose 6'-phosphate; Maltose 6'-phosphate; (2,1-beta-D-Fructosyl)n; 6-Phospho-beta-D-glucosyl-(1,4)-D-glucose; 3-Ketosucrose; Levan; 1-alpha-D-[(1->4)-alpha-D-Glucosyl](n-1)-alpha-D-glucopyranoside; Sucrose 6-phosphate; alpha-Maltose 1-phosphate

This pathway is Starch and sucrose metabolism - Cupriavidus pinatubonensis JMP134.
KEGG pathway reu00500
Class: Metabolism > Carbohydrate metabolism

Related pathways:
Glycolysis / Gluconeogenesis; Mycolic acid biosynthesis; Amino sugar and nucleotide sugar metabolism
